Pathway: Other types of O-glycan biosynthesis - Rhodococcus globerulus
KEGG pathway rgo00514
Organism: Rhodococcus globerulus (Prokaryotes > Bacteria > Actinomycetota > Rhodococcus)
Projected from a reference pathway through KEGG orthologs, so not all of it need apply to this organism.
Class: Metabolism > Glycan biosynthesis and metabolism

## Reactions
  Dolichyl phosphate D-mannose + [Protein]-L-serine <=> Dolichyl phosphate + G13027 (R07620, EC 2.4.1.109). Catalysed by dolichyl-phosphate-mannose-protein mannosyltransferase: KYT97_29050.
